Glyoxylate cycle in Novosphingobium umbonatum

Class: Carbohydrate metabolism. Proteins placed by automatic annotation (unreviewed entries).

Sub-pathway: (S)-malate from isocitrate
Step 2 of 2: malate synthase (EC 2.3.3.9). Genes: glcB (EOE18_11435, A0A437N3B8)
  glyoxylate + acetyl-CoA + H2O = (S)-malate + CoA + H(+) [RHEA:18181]
